Riboflavin/FAD biosynthesis in Agarilytica rhodophyticola 017

Genome GCF_002157225.2 (Gammaproteobacteria); 7 of 12 orthologous groups present.

- ribA, GTP cyclohydrolase II (COG0807; EC 3.5.4.25): BVC89_RS24680 (WP_086933765.1, 199 aa), BVC89_RS24705 (WP_086934743.1, 368 aa)
- RibD1, Diaminohydroxyphosphoribosylaminopyrimidine deaminase (COG0117; EC 3.5.4.26): BVC89_RS24715 (WP_086933771.1, 356 aa)
- RibD2, 5-amino-6-(5-phosphoribosylamino)uracil reductase (COG1985; EC 1.1.1.193): BVC89_RS24715 (WP_086933771.1, 356 aa)
- RibB, 3,4-dihydroxy-2-butanone 4-phosphate synthase (COG0108; EC 4.1.99.12): BVC89_RS24705 (WP_086934743.1, 368 aa)
- RibE, 6,7-dimethyl-8-ribityllumazine synthase (COG0054; EC 2.5.1.78): BVC89_RS24700 (WP_086933769.1, 155 aa)
- RibC, Riboflavin synthase (COG0307; EC 2.5.1.9): BVC89_RS24710 (WP_086933770.1, 220 aa)
- RibF1, FAD synthase (COG0196; EC 2.7.7.2): BVC89_RS10660 (WP_086931181.1, 327 aa)
Not found in this genome: gch3 (COG2429), ArfB (COG1402), RibCA (COG1731), RifK (COG1339), RibL (COG0615)
